Urea degradation in Rivibacter subsaxonicus

Class: Nitrogen metabolism. Proteins placed by automatic annotation (unreviewed entries).

Sub-pathway: CO(2) and NH(3) from urea (urease route)
Step 1 of 1: urease (EC 3.5.1.5). Genes: ureA (EV670_0384, A0A4Q7VZP4), ureC (EV670_0381, A0A4Q7W0F5), ureB (EV670_0382, A0A4Q7W1F9)
  urea + 2 H2O + H(+) = hydrogencarbonate + 2 NH4(+) [RHEA:20557]
